Organism: Triticum turgidum
Source: MapMan bin assignment (PLAZA 5.0)

Catalyst (32):
TRITD1Av1G002210, TRITD1Bv1G001930, TRITD2Av1G073890, TRITD2Av1G114990, TRITD2Bv1G083330, TRITD2Bv1G112990, TRITD3Av1G062460, TRITD3Av1G132880, TRITD3Bv1G067990, TRITD3Bv1G122010, TRITD4Av1G016460, TRITD4Av1G245380, TRITD4Bv1G001400, TRITD4Bv1G154870, TRITD5Av1G184970, TRITD6Av1G016500, TRITD6Av1G078360, TRITD6Av1G192450, TRITD6Av1G223140, TRITD6Bv1G023750, TRITD6Bv1G085450, TRITD6Bv1G183480, TRITD6Bv1G223400, TRITD7Av1G116000, TRITD7Av1G119410,
TRITD7Av1G130470, TRITD7Av1G221070, TRITD7Bv1G032380, TRITD7Bv1G087390, TRITD7Bv1G098550, TRITD7Bv1G111660, TRITD7Bv1G170100

Catalyst (38):
TRITD6Bv1G183760, TRITD5Av1G159440, TRITD2Av1G104570, TRITD7Bv1G073280, TRITD3Av1G241370, TRITD2Bv1G014570, TRITD7Bv1G204660, TRITD5Bv1G155820, TRITD6Av1G192600, TRITD2Bv1G158170, TRITD1Bv1G113660, TRITD1Av1G121110, TRITD5Av1G118170, TRITD6Av1G187370, TRITD5Bv1G150790, TRITD6Bv1G176260, TRITD2Bv1G015860, TRITD6Av1G064790, TRITD7Av1G108740, TRITD5Av1G164920, TRITD5Bv1G082150, TRITD4Av1G193910, TRITD2Av1G163520, TRITD4Bv1G012620, TRITD5Bv1G098170,
TRITD2Bv1G101040, TRITD6Bv1G071610, TRITD7Bv1G083120, TRITD7Av1G100580, TRITD2Bv1G137350, TRITD1Bv1G161700, TRITD3Bv1G233050, TRITD6Av1G009980, TRITD2Av1G192210, TRITD6Bv1G014720, TRITD7Av1G254580, TRITD2Av1G011420, TRITD6Av1G050400

Nascent polypeptide chaperone (2):
TRITD7Av1G079980, TRITD7Bv1G055020

Peptidyl-prolyl isomerase (5):
TRITD5Av1G144990, TRITD5Bv1G135540, TRITD2Bv1G032740, TRITD2Av1G268370, TRITD2Av1G025200

MapMan bin: Protein modification > protein folding
Identifier: 18.13
Parent bin: Protein modification
Child terms with annotated genes: Protein modification > protein folding > protein folding catalyst (Cyclophilin) (32); Protein modification > protein folding > protein folding catalyst (FKBP) (38); Protein modification > protein folding > nascent polypeptide chaperone (TF) (2); Protein modification > protein folding > peptidyl-prolyl isomerase (Parvulin) (5)
